Organism: Paraconexibacter algicola. Proteins placed by automatic annotation (unreviewed entries).

Sub-pathway: L-threonine from L-aspartate
Step 1 of 5: aspartate kinase (EC 2.7.2.4). Genes: C7Y72_00640 (A0A2T4UN69)
  L-aspartate + ATP = 4-phospho-L-aspartate + ADP [RHEA:23776]
Step 2 of 5: aspartate-semialdehyde dehydrogenase (EC 1.2.1.11). Genes: asd (C7Y72_00635, A0A2T4UGB4)
  L-aspartate 4-semialdehyde + phosphate + NADP(+) = 4-phospho-L-aspartate + NADPH + H(+) [RHEA:24284]
Step 3 of 5: homoserine dehydrogenase (EC 1.1.1.3). Genes: C7Y72_15945 (A0A2T4UFE8)
  L-homoserine + NAD(+) = L-aspartate 4-semialdehyde + NADH + H(+) [RHEA:15757]
  L-homoserine + NADP(+) = L-aspartate 4-semialdehyde + NADPH + H(+) [RHEA:15761]
Step 4 of 5: homoserine kinase (EC 2.7.1.39). Genes: thrB (C7Y72_15930, A0A2T4UF92)
  L-homoserine + ATP = O-phospho-L-homoserine + ADP + H(+) [RHEA:13985]
Step 5 of 5: threonine synthase (EC 4.2.3.1). Genes: C7Y72_15940 (A0A2T4UF94)
  O-phospho-L-homoserine + H2O = L-threonine + phosphate [RHEA:10840]

Pathway: L-threonine biosynthesis (amino-acid biosynthesis) in Paraconexibacter algicola.
